IMP biosynthesis via de novo pathway in Ostreibacterium oceani

Class: Purine metabolism. Proteins placed by automatic annotation (unreviewed entries).

Sub-pathway: IMP from 5-formamido-1-(5-phospho-D-ribosyl)imidazole-4-carboxamide
Step 1 of 1: IMP cyclohydrolase (EC 3.5.4.10); phosphoribosylaminoimidazolecarboxamide formyltransferase (EC 2.1.2.3). Genes: purH (GCU85_00325, A0A6N7EXI1)
  IMP + H2O = 5-formamido-1-(5-phospho-D-ribosyl)imidazole-4-carboxamide [RHEA:18445]
  (6R)-10-formyltetrahydrofolate + 5-amino-1-(5-phospho-beta-D-ribosyl)imidazole-4-carboxamide = 5-formamido-1-(5-phospho-D-ribosyl)imidazole-4-carboxamide + (6S)-5,6,7,8-tetrahydrofolate [RHEA:22192]

Sub-pathway: N(1)-(5-phospho-D-ribosyl)glycinamide from 5-phospho-alpha-D-ribose 1-diphosphate
Step 1 of 2: amidophosphoribosyltransferase (EC 2.4.2.14). Genes: purF (GCU85_05435, A0A6N7EUD5)
  5-phospho-beta-D-ribosylamine + L-glutamate + diphosphate = 5-phospho-alpha-D-ribose 1-diphosphate + L-glutamine + H2O [RHEA:14905]
Step 2 of 2: phosphoribosylamine--glycine ligase (EC 6.3.4.13). Genes: purD (GCU85_05450, A0A6N7ETN3)
  5-phospho-beta-D-ribosylamine + glycine + ATP = N(1)-(5-phospho-beta-D-ribosyl)glycinamide + ADP + phosphate + H(+) [RHEA:17453]

Sub-pathway: N(2)-formyl-N(1)-(5-phospho-D-ribosyl)glycinamide from N(1)-(5-phospho-D-ribosyl)glycinamide (10-formyl THF route)
Step 1 of 1: phosphoribosylglycinamide formyltransferase 1 (EC 2.1.2.2). Genes: purN (GCU85_05445, A0A6N7EW95)
  N(1)-(5-phospho-beta-D-ribosyl)glycinamide + (6R)-10-formyltetrahydrofolate = N(2)-formyl-N(1)-(5-phospho-beta-D-ribosyl)glycinamide + (6S)-5,6,7,8-tetrahydrofolate + H(+) [RHEA:15053]

Sub-pathway: 5-amino-1-(5-phospho-D-ribosyl)imidazole from N(2)-formyl-N(1)-(5-phospho-D-ribosyl)glycinamide
Step 2 of 2: phosphoribosylformylglycinamidine cyclo-ligase (EC 6.3.3.1). Genes: purM (GCU85_05440, A0A6N7EUP2)
  2-formamido-N(1)-(5-O-phospho-beta-D-ribosyl)acetamidine + ATP = 5-amino-1-(5-phospho-beta-D-ribosyl)imidazole + ADP + phosphate + H(+) [RHEA:23032]

Sub-pathway: 5-amino-1-(5-phospho-D-ribosyl)imidazole-4-carboxylate from 5-amino-1-(5-phospho-D-ribosyl)imidazole (N5-CAIR route)
Step 1 of 2: 5-(carboxyamino)imidazole ribonucleotide synthase (EC 6.3.4.18). Genes: purK (GCU85_08370, A0A6N7F011)
  5-amino-1-(5-phospho-beta-D-ribosyl)imidazole + hydrogencarbonate + ATP = 5-carboxyamino-1-(5-phospho-D-ribosyl)imidazole + ADP + phosphate + 2 H(+) [RHEA:19317]
Step 2 of 2: 5-(carboxyamino)imidazole ribonucleotide mutase (EC 5.4.99.18). Genes: purE (GCU85_08375, A0A6N7F1R9)
  5-carboxyamino-1-(5-phospho-D-ribosyl)imidazole + H(+) = 5-amino-1-(5-phospho-D-ribosyl)imidazole-4-carboxylate [RHEA:13193]

Sub-pathway: 5-amino-1-(5-phospho-D-ribosyl)imidazole-4-carboxamide from 5-amino-1-(5-phospho-D-ribosyl)imidazole-4-carboxylate
Step 1 of 2: phosphoribosylaminoimidazolesuccinocarboxamide synthase (EC 6.3.2.6). Genes: purC (GCU85_07855, A0A6N7EZT2)
  5-amino-1-(5-phospho-D-ribosyl)imidazole-4-carboxylate + L-aspartate + ATP = (2S)-2-[5-amino-1-(5-phospho-beta-D-ribosyl)imidazole-4-carboxamido]succinate + ADP + phosphate + 2 H(+) [RHEA:22628]
Step 2 of 2: adenylosuccinate lyase (EC 4.3.2.2). Genes: purB (GCU85_06660, A0A6N7EXZ2)
  (2S)-2-[5-amino-1-(5-phospho-beta-D-ribosyl)imidazole-4-carboxamido]succinate = 5-amino-1-(5-phospho-beta-D-ribosyl)imidazole-4-carboxamide + fumarate [RHEA:23920]
  N(6)-(1,2-dicarboxyethyl)-AMP = fumarate + AMP [RHEA:16853]
